PDE1B
Organism: Homo sapiens
Evidence: text mining, prediction, high-throughput screens or automatic expansion of pathway diagrams; not curated as such by hand
Identifier: Q01064
Protein name: Dual specificity calcium/calmodulin-dependent 3',5'-cyclic nucleotide phosphodiesterase 1B

Text-mined or predicted regulation:
- RPS6KA3 (Ribosomal protein S6 kinase alpha-3) acts on PDE1B [NetworKIN; PMID 17570479]
- Transcription factors without a cited paper, each regulates transcription of PDE1B: E2F1, E2F4, EGR1, FOS, FOXA1, PRDM14, TFAP2C, VDR [PAZAR, DoRothEA confidence D]